Glycolysis / Gluconeogenesis - Nakamurella antarctica
KEGG pathway nak00010
Organism: Nakamurella antarctica (Prokaryotes > Bacteria > Actinomycetota > Nakamurella)
Derived from the reference map by orthology, which does not show that the pathway is active here.
Class: Metabolism > Carbohydrate metabolism

Glycolysis is the process of converting glucose into pyruvate and generating small amounts of ATP (energy) and NADH (reducing power). It is a central pathway that produces important precursor metabolites: six-carbon compounds of glucose-6P and fructose-6P and three-carbon compounds of glycerone-P, glyceraldehyde-3P, glycerate-3P, phosphoenolpyruvate, and pyruvate. Acetyl-CoA, another important precursor metabolite, is produced by oxidative decarboxylation of pyruvate. When the enzyme genes of this pathway are examined in completely sequenced genomes, the reaction steps of three-carbon compounds from glycerone-P to pyruvate form a conserved core module, which is found in almost all organisms and which sometimes contains operon structures in bacterial genomes. Gluconeogenesis is a synthesis pathway of glucose from noncarbohydrate precursors. It is essentially a reversal of glycolysis with minor variations of alternative paths.

Glycolysis, core module involving three-carbon compounds (module M00002, complete in this genome)
1. Glycerone phosphate <=> D-Glyceraldehyde 3-phosphate. D-Glyceraldehyde 3-phosphate <=> Glycerone phosphate (R01015, EC 5.3.1.1). Catalysed by triosephosphate isomerase (TIM): EH165_07140.
2. D-Glyceraldehyde 3-phosphate <=> 3-Phospho-D-glyceroyl phosphate. D-Glyceraldehyde 3-phosphate + Orthophosphate + NAD+ <=> 3-Phospho-D-glyceroyl phosphate + NADH + H+ (R01061, EC 1.2.1.12). Catalysed by glyceraldehyde 3-phosphate dehydrogenase (phosphorylating): gap (EH165_07150).
3. 3-Phospho-D-glyceroyl phosphate <=> 3-Phospho-D-glycerate. ATP + 3-Phospho-D-glycerate <=> ADP + 3-Phospho-D-glyceroyl phosphate (R01512, EC 2.7.2.3). Catalysed by phosphoglycerate kinase: EH165_07145.
4. 3-Phospho-D-glycerate <=> 2-Phospho-D-glycerate. 2-Phospho-D-glycerate <=> 3-Phospho-D-glycerate (R01518, EC 5.4.2.11). Catalysed by 2,3-bisphosphoglycerate-dependent phosphoglycerate mutase: EH165_13380; 2,3-bisphosphoglycerate-dependent phosphoglycerate mutase: EH165_13510.
5. 2-Phospho-D-glycerate <=> Phosphoenolpyruvate. 2-Phospho-D-glycerate <=> Phosphoenolpyruvate + H2O (R00658, EC 4.2.1.11). Catalysed by enolase 1/2/3: EH165_03530.
6. Phosphoenolpyruvate => Pyruvate. ATP + Pyruvate <=> ADP + Phosphoenolpyruvate (R00200, EC 2.7.1.40). Catalysed by pyruvate kinase: pyk (EH165_06685).

Pyruvate oxidation, pyruvate => acetyl-CoA (module M00307, complete in this genome)
1. Pyruvate + Thiamin diphosphate => 2-(alpha-Hydroxyethyl)thiamine diphosphate. Pyruvate + Thiamin diphosphate <=> 2-(alpha-Hydroxyethyl)thiamine diphosphate + CO2 (R00014, EC 1.2.4.1). Catalysed by pyruvate dehydrogenase E1 component subunit alpha: pdhA (EH165_12340); pyruvate dehydrogenase E1 component subunit beta: EH165_12335; pyruvate dehydrogenase E1 component: aceE (EH165_08570).
2. 2-(alpha-Hydroxyethyl)thiamine diphosphate + Enzyme N6-(lipoyl)lysine <=> [Dihydrolipoyllysine-residue acetyltransferase] S-acetyldihydrolipoyllysine + Thiamin diphosphate (R03270, EC 1.2.4.1). Catalysed by pyruvate dehydrogenase E1 component subunit alpha: pdhA; pyruvate dehydrogenase E1 component subunit beta: EH165_12335; pyruvate dehydrogenase E1 component: aceE.
3. [Dihydrolipoyllysine-residue acetyltransferase] S-acetyldihydrolipoyllysine <=> Acetyl-CoA + Enzyme N6-(dihydrolipoyl)lysine. Acetyl-CoA + Enzyme N6-(dihydrolipoyl)lysine <=> CoA + [Dihydrolipoyllysine-residue acetyltransferase] S-acetyldihydrolipoyllysine (R02569, EC 2.3.1.12). Catalysed by pyruvate dehydrogenase E2 component (dihydrolipoyllysine-residue acetyltransferase): EH165_12330, sucB (EH165_09125).
* Alternative to steps 1-3: Pyruvate => Acetyl-CoA. Pyruvate + CoA + NAD+ <=> Acetyl-CoA + CO2 + NADH + H+ (R00209, EC 1.2.1.104). Catalysed by pyruvate dehydrogenase E1 component subunit alpha: pdhA; pyruvate dehydrogenase E1 component subunit beta: EH165_12335; pyruvate dehydrogenase E1 component: aceE; dihydrolipoyl dehydrogenase: lpdA (EH165_09120); pyruvate dehydrogenase E2 component (dihydrolipoyllysine-residue acetyltransferase): EH165_12330, sucB.
4. Enzyme N6-(dihydrolipoyl)lysine <=> Enzyme N6-(lipoyl)lysine. Enzyme N6-(dihydrolipoyl)lysine + NAD+ <=> Enzyme N6-(lipoyl)lysine + NADH + H+ (R07618, EC 1.8.1.4). Catalysed by dihydrolipoyl dehydrogenase: lpdA.

Gluconeogenesis, oxaloacetate => fructose-6P (module M00003, partly present)
1. Oxaloacetate => Phosphoenolpyruvate. GTP + Oxaloacetate <=> GDP + Phosphoenolpyruvate + CO2 (R00431, EC 4.1.1.32). Catalysed by phosphoenolpyruvate carboxykinase (GTP): EH165_14375. Alternatively: ITP + Oxaloacetate <=> IDP + Phosphoenolpyruvate + CO2 (R00726, EC 4.1.1.32). Catalysed by phosphoenolpyruvate carboxykinase (GTP): EH165_14375.
2. Phosphoenolpyruvate <=> 2-Phospho-D-glycerate. Reaction R00658 (EH165_03530), as in step 5 of module M00002.
3. 2-Phospho-D-glycerate <=> 3-Phospho-D-glycerate. Reaction R01518 (EH165_13380, EH165_13510), as in step 4 of module M00002.
4. 3-Phospho-D-glycerate <=> 3-Phospho-D-glyceroyl phosphate. Reaction R01512 (EH165_07145), as in step 3 of module M00002.
5. 3-Phospho-D-glyceroyl phosphate <=> D-Glyceraldehyde 3-phosphate. Reaction R01061 (gap), as in step 2 of module M00002.
6. D-Glyceraldehyde 3-phosphate <=> Glycerone phosphate. Reaction R01015 (EH165_07140), as in step 1 of module M00002.
7. Glycerone phosphate + D-Glyceraldehyde 3-phosphate <=> D-Fructose 1,6-bisphosphate. D-Fructose 1,6-bisphosphate <=> Glycerone phosphate + D-Glyceraldehyde 3-phosphate (R01068, EC 4.1.2.13). Catalysed by fructose-bisphosphate aldolase, class II: EH165_14030.
8. D-Fructose 1,6-bisphosphate => D-Fructose 6-phosphate. Reaction R00762. No gene is listed for this step.

Further reactions
* alpha-D-Glucose => alpha-D-Glucose 6-phosphate. ATP + alpha-D-Glucose <=> ADP + alpha-D-Glucose 6-phosphate (R01786, EC 2.7.1.2). Catalysed by glucokinase: EH165_06155.
* alpha-D-Glucose <=> beta-D-Glucose (R01602, EC 5.1.3.3). Catalysed by aldose 1-epimerase: EH165_02990, EH165_10445.
* beta-D-Glucose => beta-D-Glucose 6-phosphate. ATP + beta-D-Glucose <=> ADP + beta-D-Glucose 6-phosphate (R01600, EC 2.7.1.2). Catalysed by glucokinase: EH165_06155.
* D-Fructose 6-phosphate <=> D-Fructose 1,6-bisphosphate. Diphosphate + D-Fructose 6-phosphate <=> Orthophosphate + D-Fructose 1,6-bisphosphate (R00764, EC 2.7.1.90). Catalysed by diphosphate-dependent phosphofructokinase: EH165_09250.
* Acetate => Acetyl-CoA. ATP + Acetate + CoA <=> AMP + Diphosphate + Acetyl-CoA (R00235, EC 6.2.1.1). Catalysed by acetyl-CoA synthetase: EH165_02100.
* Acetaldehyde <=> Acetate. Acetaldehyde + NAD+ + H2O <=> Acetate + NADH + H+ (R00710, EC 1.2.1.3). Catalysed by aldehyde dehydrogenase (NAD+): EH165_10955.
* Acetaldehyde <=> Acetate. Acetaldehyde + NADP+ + H2O <=> Acetate + NADPH + H+ (R00711, EC 1.2.1.-). Catalysed by aldehyde dehydrogenase: EH165_09410.
* Ethanol <=> Acetaldehyde. Ethanol + NADP+ <=> Acetaldehyde + NADPH + H+ (R00746, EC 1.1.1.2). Catalysed by alcohol dehydrogenase (NADP+): EH165_08790.
* Ethanol <=> Acetaldehyde. Ethanol + NAD+ <=> Acetaldehyde + NADH + H+ (R00754, EC 1.1.1.1). Catalysed by alcohol dehydrogenase, propanol-preferring: EH165_02510.
* D-Glucose 1-phosphate <=> alpha-D-Glucose 6-phosphate (R00959, EC 5.4.2.2). Catalysed by phosphoglucomutase: EH165_13750.

Compounds on the reference map, across all species
Pyruvate; Acetyl-CoA; D-Glucose; Acetate; Oxaloacetate; Thiamin diphosphate; Phosphoenolpyruvate; Acetaldehyde; D-Fructose 6-phosphate; D-Glucose 1-phosphate; Glycerone phosphate; D-Glyceraldehyde 3-phosphate; (S)-Lactate; 3-Phospho-D-glycerate; beta-D-Glucose; 3-Phospho-D-glyceroyl phosphate; alpha-D-Glucose; D-Fructose 1,6-bisphosphate; Ethanol; 2-Phospho-D-glycerate; alpha-D-Glucose 6-phosphate; 2,3-Bisphospho-D-glycerate; beta-D-Glucose 6-phosphate; Salicin; 2-(alpha-Hydroxyethyl)thiamine diphosphate; Arbutin; Arbutin 6-phosphate; Salicin 6-phosphate; Enzyme N6-(lipoyl)lysine; Enzyme N6-(dihydrolipoyl)lysine; [Dihydrolipoyllysine-residue acetyltransferase] S-acetyldihydrolipoyllysine

Modules complete in this genome
* Glycolysis, core module involving three-carbon compounds (M00002)
* Pyruvate oxidation, pyruvate => acetyl-CoA (M00307)

Related pathways
* Citrate cycle (TCA cycle); Pentose phosphate pathway; Starch and sucrose metabolism; Pyruvate metabolism; Propanoate metabolism; Carbon fixation by Calvin cycle
